UMP biosynthesis via de novo pathway in Eilatimonas milleporae

Class: Pyrimidine metabolism. Proteins placed by automatic annotation (unreviewed entries).

Sub-pathway: (S)-dihydroorotate from bicarbonate
Step 1 of 3: carbamoyl-phosphate synthase (glutamine-hydrolyzing) (EC 6.3.5.5); glutaminase (EC 3.5.1.2). Genes: carA (BXY39_0801, A0A3M0CTL5)
  hydrogencarbonate + L-glutamine + 2 ATP + H2O = carbamoyl phosphate + L-glutamate + 2 ADP + phosphate + 2 H(+) [RHEA:18633]
  L-glutamine + H2O = L-glutamate + NH4(+) [RHEA:15889]
Step 1 of 3: carbamoyl-phosphate synthase (glutamine-hydrolyzing) (EC 6.3.5.5); carbamoyl-phosphate synthase (ammonia) (EC 6.3.4.16). Genes: carB (BXY39_0802, A0A3M0CXM3)
  hydrogencarbonate + L-glutamine + 2 ATP + H2O = carbamoyl phosphate + L-glutamate + 2 ADP + phosphate + 2 H(+) [RHEA:18633]
  hydrogencarbonate + NH4(+) + 2 ATP = carbamoyl phosphate + 2 ADP + phosphate + 2 H(+) [RHEA:18029]
Step 2 of 3: aspartate carbamoyltransferase (EC 2.1.3.2). Genes: pyrB (BXY39_2729, A0A3M0CCI4)
  carbamoyl phosphate + L-aspartate = N-carbamoyl-L-aspartate + phosphate + H(+) [RHEA:20013]
Step 3 of 3: dihydroorotase (EC 3.5.2.3). Genes: pyrC (BXY39_2361, A0A3M0C7W3)
  (S)-dihydroorotate + H2O = N-carbamoyl-L-aspartate + H(+) [RHEA:24296]

Sub-pathway: orotate from (S)-dihydroorotate (quinone route)
Step 1 of 1: dihydroorotate dehydrogenase (quinone) (EC 1.3.5.2). Genes: pyrD (BXY39_3389, A0A3M0BWA8)
  (S)-dihydroorotate + a quinone = orotate + a quinol [RHEA:30187]

Sub-pathway: UMP from orotate
Step 1 of 2: orotate phosphoribosyltransferase (EC 2.4.2.10). Genes: pyrE (BXY39_2692, A0A3M0C7T7)
  orotidine 5'-phosphate + diphosphate = orotate + 5-phospho-alpha-D-ribose 1-diphosphate [RHEA:10380]
Step 2 of 2: orotidine-5'-phosphate decarboxylase (EC 4.1.1.23). Genes: pyrF (BXY39_0160, A0A3M0D8W4)
  orotidine 5'-phosphate + H(+) = UMP + CO2 [RHEA:11596]
